Pathway: Apoptosis - fly - Chelonus insularis
KEGG pathway cins04214
Organism: Chelonus insularis (Eukaryotes > Animals > Insects > Hymenoptera)
Genes are placed on KEGG's reference pathway by orthology. The organism may not use every step.
Class: Cellular Processes > Cell growth and death

Interactions and regulation (reference wiring, genes placed by orthology)
EcR induces expression of Eip74EF, br and Eip93F.
Eip93F induces expression of Drice.
br induces expression of Drice.
Eip74EF induces expression of Drice.
Drice inhibits bic, 118072629 [LMNB], eIF5 and Parp1/118068222 [PARP1].
Egfr activates 118064838 [KRAS]/118068229 [KRAS].
118064838 [KRAS]/118068229 [KRAS] activates Raf.
Raf activates rl.
Traf4 activates Ask1.
Ask1 indirectly activates bsk.
bsk activates Jra and kay by phosphorylation.
118065513 [MAP3K7] activates 118072496 [MAP2K7] by phosphorylation.
118072496 [MAP2K7] activates bsk by phosphorylation.

Genes
EcR (118064082): ecdysone receptor isoform X1 [K14034]
Eip74EF (118074153): ecdysone-induced protein 74EF isoform X1 [K09428]
br (118073857): protein tramtrack, alpha isoform isoform X1 [K02174]
Eip93F (118065600): mushroom body large-type Kenyon cell-specific protein 1 isoform X1 [K20015]
Drice (118065106): caspase-1 [K04397; EC 3.4.22.60]
Drp1 (118072809): dynamin-1-like protein [K17065; EC 3.6.5.5]
Marf (118073287): transmembrane GTPase Marf isoform X1 [K06030; EC 3.6.5.-]
CytC (118064214): cytochrome c [K08738]
Tspo (118069467): translocator protein [K05770]
AIF (118068784): apoptosis-inducing factor 1, mitochondrial [K04727; EC 1.-.-.-]
Miro (118073124): mitochondrial Rho GTPase isoform X1 [K07870; EC 3.6.5.-]
Bruce (118068200): baculoviral IAP repeat-containing protein 6 isoform X1 [K10586; EC 2.3.2.23]
Prx4 (118072427): peroxiredoxin-4-like [K03386; EC 1.11.1.24]
HtrA2 (118067425): serine protease HTRA2, mitochondrial [K08669; EC 3.4.21.108]
bic (118069951): transcription factor BTF3 homolog 4 [K01527]
eIF5 (118068435): eukaryotic translation initiation factor 5 [K03262]
118072629: lamin Dm0-like isoform X1 [K07611]
118068222: poly [ADP-ribose] polymerase-like [K24070; EC 2.4.2.30]
Parp1 (118069461): poly [ADP-ribose] polymerase [K24070; EC 2.4.2.30]
Egfr (118065425): epidermal growth factor receptor isoform X1 [K04361; EC 2.7.10.1]
118064838: ras-like protein 1 [K07827]
118068229: ras-like protein 1 [K07827]
Raf (118074763): raf homolog serine/threonine-protein kinase Raf [K04365; EC 2.7.11.1]
rl (118071412): mitogen-activated protein kinase 1 [K04371; EC 2.7.11.24]
hpo (118067384): serine/threonine-protein kinase 3 isoform X1 [K04412]
118068020: scaffold protein salvador [K16686]
wts (118066416): serine/threonine-protein kinase Warts [K08791; EC 2.7.11.1]
Traf4 (118071265): TNF receptor-associated factor 4 isoform X1 [K09848]
Ask1 (118064029): mitogen-activated protein kinase kinase kinase 15 isoform X1 [K04426; EC 2.7.11.25]
118065513: mitogen-activated protein kinase kinase kinase 7-like [K04427; EC 2.7.11.25]
118072496: LOW QUALITY PROTEIN: dual specificity mitogen-activated protein kinase kinase hemipterous-like [K04431; EC 2.7.12.2]
bsk (118070617): stress-activated protein kinase JNK [K04440; EC 2.7.11.24]
Jra (118066645): transcription factor AP-1 [K04448]
kay (118065344): transcription factor kayak isoform X1 [K09031]
